Multi-process regulation > TOR (Target Of Rapamycin) signalling
Lotus japonicus, MapMan bin assignment (MapMan store resource 543)

Identifier: 27.10
Parent bin: Multi-process regulation
Child terms with annotated genes: Multi-process regulation > TOR (Target Of Rapamycin) signalling > TORC complex (3); Multi-process regulation > TOR (Target Of Rapamycin) signalling > TOR kinase substrates (6); Multi-process regulation > TOR (Target Of Rapamycin) signalling > protein kinase (YAK1) (1)

Multi-process regulation > TOR (Target Of Rapamycin) signalling > TORC complex (3):
lotjagi1g1v0452200, lotjagi2g1v0459200, lotjagi6g1v0320200

Multi-process regulation > TOR (Target Of Rapamycin) signalling > TOR kinase substrates (6):
- lotjagi1g1v0458000
- lotjagi4g1v0225400
- lotjagi4g1v0242500_lc
- lotjagi4g1v0073200
- lotjagi2g1v0118200
- lotjagi1g1v0244700_lc

Multi-process regulation > TOR (Target Of Rapamycin) signalling > protein kinase (YAK1) (1):
- lotjagi4g1v0147600
